MapMan bin: RNA processing > pre-mRNA splicing > U2-type-intron-specific major spliceosome > U2 small nuclear ribonucleoprotein particle (snRNP) > splicing factor 3B complex > component SF3B4
Species: Asparagus officinalis
Database: MapMan bin assignment (PLAZA 5.0)
Identifier: 16.2.1.2.4.4
Parent bin: RNA processing > pre-mRNA splicing > U2-type-intron-specific major spliceosome > U2 small nuclear ribonucleoprotein particle (snRNP) > splicing factor 3B complex

Genes assigned to this bin (1):
- evm.TU.AsparagusV1_03.2414.V1.1
